D-Alanine metabolism in Bhargavaea massiliensis
Subsystem of 2697500.4 (emmamglass/ProbioticsAndWomensHealth), a genome-scale metabolic model of Bhargavaea massiliensis. It holds 3 reactions and 5 genes.
The model file names no subsystems; reactions are grouped by the subsystem or pathway that their identifiers have in BiGG, VMH, KEGG or MetaCyc, so a group may be only a fragment of its pathway.
The model names genes by KEGG entries, such as baco:OXB_0474. These are probably homologs, not this organism's own genes.

- L-Alanine <=> D-Alanine in the cytosol. ALAR (EC 5.1.1.1), encoded by baco:OXB_0474.
- 2 D-Alanine + ATP => Ala-Ala + ADP + Phosphate + H+ in the cytosol. ALAALAr (EC 6.3.2.4), encoded by mpi:Mpet_0522 or nkr:NKOR_07615 or pmar:B0X71_02670.
- 2-Oxoglutarate + D-Alanine <=> Pyruvate + D-Glutamate in the cytosol. D-Alanine Aminotransferase (EC 2.6.1.21), encoded by spsy:AZE41_07415.

Genes: mpi:Mpet_0522, nkr:NKOR_07615, pmar:B0X71_02670, baco:OXB_0474, spsy:AZE41_07415